Organism: Agromyces hippuratus. Proteins placed by automatic annotation (unreviewed entries).

Sub-pathway: L-histidine from 5-phospho-alpha-D-ribose 1-diphosphate
Step 1 of 9: ATP phosphoribosyltransferase (EC 2.4.2.17). Genes: hisG (BJY17_000886, A0A852WQ69)
  1-(5-phospho-beta-D-ribosyl)-ATP + diphosphate = 5-phospho-alpha-D-ribose 1-diphosphate + ATP [RHEA:18473]
Step 2 of 9: phosphoribosyl-ATP diphosphatase (EC 3.6.1.31). Genes: hisE (BJY17_000887, A0A852WV22)
  1-(5-phospho-beta-D-ribosyl)-ATP + H2O = 1-(5-phospho-beta-D-ribosyl)-5'-AMP + diphosphate + H(+) [RHEA:22828]
Step 3 of 9: phosphoribosyl-AMP cyclohydrolase (EC 3.5.4.19); phosphoribosyl-ATP diphosphatase (EC 3.6.1.31). Genes: hisI (BJY17_000884, A0A852WQV6)
  1-(5-phospho-beta-D-ribosyl)-5'-AMP + H2O = 1-(5-phospho-beta-D-ribosyl)-5-[(5-phospho-beta-D-ribosylamino)methylideneamino]imidazole-4-carboxamide [RHEA:20049]
  1-(5-phospho-beta-D-ribosyl)-ATP + H2O = 1-(5-phospho-beta-D-ribosyl)-5'-AMP + diphosphate + H(+) [RHEA:22828]
Step 4 of 9: 1-(5-phosphoribosyl)-5-[(5-phosphoribosylamino)methylideneamino]imidazole-4-carboxamide isomerase (EC 5.3.1.16). Genes: hisA (BJY17_000321, A0A852WX02)
  1-(5-phospho-beta-D-ribosyl)-5-[(5-phospho-beta-D-ribosylamino)methylideneamino]imidazole-4-carboxamide = 5-[(5-phospho-1-deoxy-D-ribulos-1-ylimino)methylamino]-1-(5-phospho-beta-D-ribosyl)imidazole-4-carboxamide [RHEA:15469]
Step 5 of 9: imidazole glycerol-phosphate synthase (EC 4.3.2.10). Genes: hisF (BJY17_000885, A0A852WRF1)
  5-[(5-phospho-1-deoxy-D-ribulos-1-ylimino)methylamino]-1-(5-phospho-beta-D-ribosyl)imidazole-4-carboxamide + L-glutamine = D-erythro-1-(imidazol-4-yl)glycerol 3-phosphate + 5-amino-1-(5-phospho-beta-D-ribosyl)imidazole-4-carboxamide + L-glutamate + H(+) [RHEA:24793]
Step 5 of 9: imidazole glycerol-phosphate synthase (EC 4.3.2.10); glutaminase (EC 3.5.1.2). Genes: hisH (BJY17_000320, A0A852WUC2)
  5-[(5-phospho-1-deoxy-D-ribulos-1-ylimino)methylamino]-1-(5-phospho-beta-D-ribosyl)imidazole-4-carboxamide + L-glutamine = D-erythro-1-(imidazol-4-yl)glycerol 3-phosphate + 5-amino-1-(5-phospho-beta-D-ribosyl)imidazole-4-carboxamide + L-glutamate + H(+) [RHEA:24793]
  L-glutamine + H2O = L-glutamate + NH4(+) [RHEA:15889]
Step 6 of 9: imidazoleglycerol-phosphate dehydratase (EC 4.2.1.19). Genes: hisB (BJY17_000319, A0A852WN74)
  D-erythro-1-(imidazol-4-yl)glycerol 3-phosphate = 3-(imidazol-4-yl)-2-oxopropyl phosphate + H2O [RHEA:11040]
Step 7 of 9: histidinol-phosphate transaminase (EC 2.6.1.9). Genes: hisC (BJY17_000318, A0A852X082)
  L-histidinol phosphate + 2-oxoglutarate = 3-(imidazol-4-yl)-2-oxopropyl phosphate + L-glutamate [RHEA:23744]
Step 9 of 9: histidinol dehydrogenase (EC 1.1.1.23). Genes: hisD (BJY17_000478, A0A852X0Q9)
  L-histidinol + 2 NAD(+) + H2O = L-histidine + 2 NADH + 3 H(+) [RHEA:20641]

Pathway: L-histidine biosynthesis (amino-acid biosynthesis) in Agromyces hippuratus.
